Protein neddylation in Sphaerobolus stellatus SS14

Class: Protein modification. Proteins placed by automatic annotation (unreviewed entries).

Other members. Genes: M422DRAFT_76234 (A0A0C9VFX5)
